Organism: Cryobacterium arcticum. Proteins placed by automatic annotation (unreviewed entries).

Sub-pathway: 5-phospho-alpha-D-ribose 1-diphosphate from D-ribose 5-phosphate (route I)
Step 1 of 1: ribose-phosphate diphosphokinase (EC 2.7.6.1). Genes: prs (PA27867_2375, A0A1B1BL39)
  D-ribose 5-phosphate + ATP = 5-phospho-alpha-D-ribose 1-diphosphate + AMP + H(+) [RHEA:15609]

Pathway: 5-phospho-alpha-D-ribose 1-diphosphate biosynthesis (metabolic intermediate biosynthesis) in Cryobacterium arcticum.
